Heme O biosynthesis in Isoptericola dokdonensis DS-3

Class: Porphyrin-containing compound metabolism. Proteins placed by automatic annotation (unreviewed entries).

Sub-pathway: heme O from protoheme
Step 1 of 1: heme o synthase (EC 2.5.1.141). Genes: ctaB (I598_0720, A0A168EP92)
  heme b + (2E,6E)-farnesyl diphosphate + H2O = Fe(II)-heme o + diphosphate [RHEA:28070]
